BORCS6: predicted functional interactions
Reactome functional interaction network. Organism: Homo sapiens.

- BORCS6 has a predicted functional interaction (classifier score) with KXD1 (0.91).